Carnitine biosynthesis in Lanius ludovicianus

Class: Amine and polyamine biosynthesis. Proteins placed by automatic annotation (unreviewed entries).

Member: trimethyllysine dioxygenase (EC 1.14.11.8). Genes: Tmlhe (LANLUD_R14547, A0A7K5RRU0)
  N(6),N(6),N(6)-trimethyl-L-lysine + 2-oxoglutarate + O2 = (3S)-3-hydroxy-N(6),N(6),N(6)-trimethyl-L-lysine + succinate + CO2 [RHEA:14181]
